3,4-dihydroxybenzoate biosynthesis in Nocardioides albus

Class: Aromatic compound metabolism. Proteins placed by automatic annotation (unreviewed entries).

Sub-pathway: 3,4-dihydroxybenzoate from 3-dehydroquinate
Step 2 of 2: 3-dehydroshikimate dehydratase (EC 4.2.1.118). Genes: FHS12_002057 (A0A7W5F8J0)
  3-dehydroshikimate = 3,4-dihydroxybenzoate + H2O [RHEA:24848]
